Regulon: Sphfalx0101s0028 targets
Species: Sphagnum fallax
Database: PlantRegMap
Method: promoter scan with the factor's binding motif, no further support

Genes with the motif in their promoter (664):
Sphfalx0000s0013, Sphfalx0000s0041, Sphfalx0000s0080, Sphfalx0000s0098, Sphfalx0000s0131, Sphfalx0000s0134, Sphfalx0000s0158, Sphfalx0000s0212, Sphfalx0000s0228, Sphfalx0000s0248, Sphfalx0000s0335, Sphfalx0000s0552, Sphfalx0000s0579, Sphfalx0000s0615, Sphfalx0000s0618, Sphfalx0000s0625, Sphfalx0000s0639, Sphfalx0000s0667, Sphfalx0000s0676, Sphfalx0000s0692, Sphfalx0000s0781, Sphfalx0001s0028, Sphfalx0001s0075, Sphfalx0001s0112, Sphfalx0001s0122,
Sphfalx0001s0125, Sphfalx0001s0214, Sphfalx0001s0284, Sphfalx0001s0423, Sphfalx0002s0068, Sphfalx0002s0073, Sphfalx0002s0074, Sphfalx0002s0082, Sphfalx0002s0134, Sphfalx0002s0210, Sphfalx0002s0298, Sphfalx0002s0304, Sphfalx0002s0348, Sphfalx0002s0405, Sphfalx0002s0425, Sphfalx0002s0446, Sphfalx0003s0009, Sphfalx0003s0013, Sphfalx0003s0021, Sphfalx0003s0031, Sphfalx0003s0047, Sphfalx0003s0143, Sphfalx0003s0148, Sphfalx0003s0159, Sphfalx0003s0224,
Sphfalx0003s0374, Sphfalx0004s0047, Sphfalx0004s0051, Sphfalx0004s0052, Sphfalx0004s0164, Sphfalx0004s0191, Sphfalx0004s0238, Sphfalx0004s0388, Sphfalx0004s0392, Sphfalx0005s0008, Sphfalx0005s0020, Sphfalx0005s0023, Sphfalx0005s0162, Sphfalx0005s0197, Sphfalx0005s0329, Sphfalx0006s0003, Sphfalx0006s0010, Sphfalx0006s0029, Sphfalx0006s0058, Sphfalx0006s0085, Sphfalx0006s0099, Sphfalx0006s0106, Sphfalx0006s0137, Sphfalx0006s0266, Sphfalx0006s0267,
Sphfalx0006s0282, Sphfalx0006s0294, Sphfalx0006s0364, Sphfalx0007s0030, Sphfalx0007s0064, Sphfalx0007s0067, Sphfalx0007s0108, Sphfalx0007s0144, Sphfalx0007s0239, Sphfalx0007s0243, Sphfalx0008s0105, Sphfalx0008s0110, Sphfalx0008s0214, Sphfalx0008s0222, Sphfalx0008s0225, Sphfalx0009s0061, Sphfalx0009s0148, Sphfalx0009s0180, Sphfalx0009s0198, Sphfalx0009s0201, Sphfalx0009s0203, Sphfalx0009s0319, Sphfalx0009s0322, Sphfalx0009s0323, Sphfalx0010s0138,
Sphfalx0011s0003, Sphfalx0011s0035, Sphfalx0011s0036, Sphfalx0011s0041, Sphfalx0011s0044, Sphfalx0011s0046, Sphfalx0011s0093, Sphfalx0011s0132, Sphfalx0011s0180, Sphfalx0011s0205, Sphfalx0011s0211, Sphfalx0011s0218, Sphfalx0012s0077, Sphfalx0012s0082, Sphfalx0012s0118, Sphfalx0012s0157, Sphfalx0012s0212, Sphfalx0012s0260, Sphfalx0012s0261, Sphfalx0013s0044, Sphfalx0013s0050, Sphfalx0013s0076, Sphfalx0013s0098, Sphfalx0013s0123, Sphfalx0013s0201,
Sphfalx0013s0212, Sphfalx0013s0242, Sphfalx0014s0051, Sphfalx0014s0093, Sphfalx0014s0121, Sphfalx0014s0164, Sphfalx0014s0216, Sphfalx0014s0265, Sphfalx0014s0266, Sphfalx0015s0107, Sphfalx0015s0126, Sphfalx0015s0127, Sphfalx0015s0164, Sphfalx0016s0042, Sphfalx0016s0180, Sphfalx0016s0204, Sphfalx0017s0107, Sphfalx0017s0218, Sphfalx0018s0012, Sphfalx0018s0017, Sphfalx0018s0022, Sphfalx0018s0097, Sphfalx0018s0113, Sphfalx0018s0117, Sphfalx0018s0132,
Sphfalx0018s0183, Sphfalx0018s0249, Sphfalx0019s0008, Sphfalx0019s0074, Sphfalx0019s0077, Sphfalx0019s0143, Sphfalx0019s0158, Sphfalx0019s0182, Sphfalx0020s0036, Sphfalx0020s0043, Sphfalx0020s0045, Sphfalx0020s0101, Sphfalx0020s0105, Sphfalx0020s0134, Sphfalx0020s0195, Sphfalx0020s0201, Sphfalx0021s0040, Sphfalx0021s0048, Sphfalx0021s0060, Sphfalx0021s0075, Sphfalx0021s0132, Sphfalx0021s0140, Sphfalx0022s0036, Sphfalx0022s0056, Sphfalx0022s0075,
Sphfalx0022s0076, Sphfalx0022s0084, Sphfalx0022s0102, Sphfalx0023s0015, Sphfalx0023s0117, Sphfalx0023s0159, Sphfalx0024s0038, Sphfalx0024s0075, Sphfalx0024s0079, Sphfalx0024s0080, Sphfalx0024s0087, Sphfalx0024s0094, Sphfalx0024s0123, Sphfalx0024s0161, Sphfalx0025s0040, Sphfalx0025s0079, Sphfalx0025s0080, Sphfalx0025s0088, Sphfalx0025s0115, Sphfalx0025s0152, Sphfalx0025s0170, Sphfalx0026s0098, Sphfalx0026s0132, Sphfalx0026s0145, Sphfalx0027s0013,
Sphfalx0027s0019, Sphfalx0027s0048, Sphfalx0027s0107, Sphfalx0027s0118, Sphfalx0027s0120, Sphfalx0028s0076, Sphfalx0028s0087, Sphfalx0028s0157, Sphfalx0028s0196, Sphfalx0029s0007, Sphfalx0029s0062, Sphfalx0029s0132, Sphfalx0029s0134, Sphfalx0029s0164, Sphfalx0029s0175, Sphfalx0030s0007, Sphfalx0030s0015, Sphfalx0030s0104, Sphfalx0030s0169, Sphfalx0030s0172, Sphfalx0031s0009, Sphfalx0031s0034, Sphfalx0031s0075, Sphfalx0031s0079, Sphfalx0031s0080,
Sphfalx0031s0094, Sphfalx0032s0035, Sphfalx0032s0061, Sphfalx0032s0079, Sphfalx0032s0127, Sphfalx0032s0182, Sphfalx0032s0186, Sphfalx0033s0019, Sphfalx0033s0119, Sphfalx0034s0016, Sphfalx0034s0075, Sphfalx0034s0111, Sphfalx0034s0193, Sphfalx0035s0051, Sphfalx0035s0055, Sphfalx0035s0070, Sphfalx0035s0124, Sphfalx0036s0054, Sphfalx0036s0115, Sphfalx0036s0132, Sphfalx0036s0134, Sphfalx0037s0142, Sphfalx0038s0002, Sphfalx0038s0057, Sphfalx0038s0069,
Sphfalx0038s0075, Sphfalx0039s0004, Sphfalx0039s0035, Sphfalx0039s0124, Sphfalx0040s0007, Sphfalx0040s0022, Sphfalx0040s0047, Sphfalx0040s0048, Sphfalx0040s0171, Sphfalx0040s0172, Sphfalx0041s0012, Sphfalx0041s0018, Sphfalx0041s0019, Sphfalx0041s0048, Sphfalx0041s0060, Sphfalx0041s0081, Sphfalx0041s0090, Sphfalx0041s0096, Sphfalx0042s0017, Sphfalx0042s0062, Sphfalx0042s0116, Sphfalx0042s0117, Sphfalx0042s0131, Sphfalx0042s0138, Sphfalx0043s0072,
Sphfalx0043s0082, Sphfalx0043s0124, Sphfalx0044s0056, Sphfalx0044s0113, Sphfalx0044s0146, Sphfalx0045s0006, Sphfalx0045s0034, Sphfalx0045s0109, Sphfalx0047s0028, Sphfalx0047s0039, Sphfalx0047s0060, Sphfalx0047s0061, Sphfalx0047s0071, Sphfalx0048s0084, Sphfalx0048s0086, Sphfalx0048s0098, Sphfalx0048s0103, Sphfalx0049s0025, Sphfalx0049s0033, Sphfalx0049s0042, Sphfalx0049s0049, Sphfalx0049s0079, Sphfalx0049s0110, Sphfalx0049s0120, Sphfalx0049s0121,
Sphfalx0049s0126, Sphfalx0050s0009, Sphfalx0050s0022, Sphfalx0050s0071, Sphfalx0050s0110, Sphfalx0051s0021, Sphfalx0051s0048, Sphfalx0051s0070, Sphfalx0052s0020, Sphfalx0052s0058, Sphfalx0052s0066, Sphfalx0052s0081, Sphfalx0052s0090, Sphfalx0053s0007, Sphfalx0053s0016, Sphfalx0053s0055, Sphfalx0053s0077, Sphfalx0053s0106, Sphfalx0054s0011, Sphfalx0054s0066, Sphfalx0054s0067, Sphfalx0055s0086, Sphfalx0056s0031, Sphfalx0056s0034, Sphfalx0056s0106,
Sphfalx0056s0125, Sphfalx0057s0058, Sphfalx0057s0108, Sphfalx0058s0025, Sphfalx0058s0056, Sphfalx0058s0058, Sphfalx0059s0017, Sphfalx0059s0033, Sphfalx0059s0077, Sphfalx0059s0112, Sphfalx0060s0016, Sphfalx0060s0090, Sphfalx0061s0045, Sphfalx0061s0050, Sphfalx0061s0073, Sphfalx0061s0098, Sphfalx0062s0007, Sphfalx0062s0020, Sphfalx0062s0079, Sphfalx0063s0005, Sphfalx0063s0036, Sphfalx0063s0061, Sphfalx0063s0071, Sphfalx0063s0077, Sphfalx0063s0081,
Sphfalx0064s0023, Sphfalx0064s0060, Sphfalx0065s0042, Sphfalx0065s0050, Sphfalx0065s0082, Sphfalx0065s0120, Sphfalx0066s0017, Sphfalx0066s0026, Sphfalx0066s0033, Sphfalx0066s0059, Sphfalx0066s0060, Sphfalx0066s0061, Sphfalx0067s0047, Sphfalx0067s0124, Sphfalx0068s0003, Sphfalx0068s0098, Sphfalx0068s0104, Sphfalx0069s0004, Sphfalx0069s0062, Sphfalx0070s0005, Sphfalx0070s0030, Sphfalx0070s0041, Sphfalx0071s0019, Sphfalx0072s0034, Sphfalx0072s0040,
Sphfalx0072s0085, Sphfalx0073s0007, Sphfalx0073s0044, Sphfalx0073s0061, Sphfalx0074s0037, Sphfalx0074s0106, Sphfalx0075s0033, Sphfalx0075s0060, Sphfalx0075s0064, Sphfalx0075s0081, Sphfalx0075s0089, Sphfalx0076s0035, Sphfalx0076s0043, Sphfalx0076s0046, Sphfalx0077s0025, Sphfalx0077s0102, Sphfalx0078s0056, Sphfalx0078s0067, Sphfalx0079s0017, Sphfalx0079s0031, Sphfalx0080s0017, Sphfalx0080s0096, Sphfalx0080s0099, Sphfalx0081s0012, Sphfalx0082s0074,
Sphfalx0082s0094, Sphfalx0082s0106, Sphfalx0083s0017, Sphfalx0083s0021, Sphfalx0083s0038, Sphfalx0083s0040, Sphfalx0084s0029, Sphfalx0084s0031, Sphfalx0085s0036, Sphfalx0085s0056, Sphfalx0085s0081, Sphfalx0085s0086, Sphfalx0085s0102, Sphfalx0086s0002, Sphfalx0086s0034, Sphfalx0086s0047, Sphfalx0086s0052, Sphfalx0087s0044, Sphfalx0088s0001, Sphfalx0088s0002, Sphfalx0088s0021, Sphfalx0088s0043, Sphfalx0088s0088, Sphfalx0089s0006, Sphfalx0089s0011,
Sphfalx0089s0049, Sphfalx0089s0060, Sphfalx0090s0064, Sphfalx0091s0002, Sphfalx0091s0011, Sphfalx0091s0057, Sphfalx0092s0034, Sphfalx0092s0041, Sphfalx0093s0043, Sphfalx0093s0044, Sphfalx0093s0069, Sphfalx0094s0071, Sphfalx0095s0001, Sphfalx0095s0018, Sphfalx0095s0055, Sphfalx0096s0020, Sphfalx0096s0084, Sphfalx0096s0086, Sphfalx0098s0003, Sphfalx0098s0017, Sphfalx0098s0033, Sphfalx0098s0038, Sphfalx0098s0052, Sphfalx0098s0069, Sphfalx0098s0078,
Sphfalx0099s0054, Sphfalx0100s0018, Sphfalx0100s0068, Sphfalx0101s0005, Sphfalx0101s0057, Sphfalx0102s0018, Sphfalx0102s0063, Sphfalx0102s0104, Sphfalx0104s0019, Sphfalx0104s0084, Sphfalx0104s0091, Sphfalx0104s0095, Sphfalx0105s0017, Sphfalx0105s0024, Sphfalx0105s0026, Sphfalx0106s0044, Sphfalx0106s0052, Sphfalx0108s0011, Sphfalx0108s0066, Sphfalx0108s0079, Sphfalx0109s0069, Sphfalx0110s0052, Sphfalx0111s0013, Sphfalx0111s0048, Sphfalx0112s0004,
Sphfalx0112s0017, Sphfalx0112s0060, Sphfalx0113s0022, Sphfalx0113s0048, Sphfalx0113s0050, Sphfalx0113s0053, Sphfalx0114s0042, Sphfalx0115s0034, Sphfalx0115s0076, Sphfalx0116s0035, Sphfalx0116s0037, Sphfalx0117s0003, Sphfalx0117s0020, Sphfalx0117s0054, Sphfalx0118s0031, Sphfalx0118s0054, Sphfalx0119s0015, Sphfalx0120s0052, Sphfalx0120s0053, Sphfalx0121s0042, Sphfalx0121s0046, Sphfalx0122s0005, Sphfalx0122s0022, Sphfalx0122s0025, Sphfalx0123s0001,
Sphfalx0123s0045, Sphfalx0124s0018, Sphfalx0124s0041, Sphfalx0125s0024, Sphfalx0125s0062, Sphfalx0126s0004, Sphfalx0126s0025, Sphfalx0126s0036, Sphfalx0126s0050, Sphfalx0127s0013, Sphfalx0127s0026, Sphfalx0127s0050, Sphfalx0128s0021, Sphfalx0128s0040, Sphfalx0128s0067, Sphfalx0131s0020, Sphfalx0132s0006, Sphfalx0132s0012, Sphfalx0132s0016, Sphfalx0132s0025, Sphfalx0133s0018, Sphfalx0135s0008, Sphfalx0138s0053, Sphfalx0138s0054, Sphfalx0140s0017,
Sphfalx0140s0059, Sphfalx0141s0019, Sphfalx0141s0020, Sphfalx0142s0020, Sphfalx0142s0022, Sphfalx0142s0037, Sphfalx0143s0022, Sphfalx0143s0024, Sphfalx0143s0032, Sphfalx0145s0033, Sphfalx0146s0052, Sphfalx0148s0017, Sphfalx0149s0041, Sphfalx0149s0042, Sphfalx0151s0018, Sphfalx0152s0049, Sphfalx0154s0043, Sphfalx0156s0022, Sphfalx0156s0048, Sphfalx0156s0053, Sphfalx0156s0057, Sphfalx0157s0018, Sphfalx0158s0004, Sphfalx0158s0055, Sphfalx0161s0033,
Sphfalx0162s0057, Sphfalx0163s0018, Sphfalx0166s0003, Sphfalx0166s0030, Sphfalx0169s0044, Sphfalx0169s0045, Sphfalx0172s0017, Sphfalx0172s0022, Sphfalx0173s0013, Sphfalx0174s0005, Sphfalx0176s0011, Sphfalx0177s0009, Sphfalx0178s0015, Sphfalx0178s0035, Sphfalx0181s0003, Sphfalx0181s0025, Sphfalx0181s0027, Sphfalx0181s0030, Sphfalx0183s0019, Sphfalx0184s0020, Sphfalx0186s0029, Sphfalx0187s0041, Sphfalx0188s0003, Sphfalx0192s0021, Sphfalx0195s0017,
Sphfalx0195s0018, Sphfalx0199s0035, Sphfalx0200s0018, Sphfalx0201s0028, Sphfalx0203s0011, Sphfalx0203s0012, Sphfalx0203s0025, Sphfalx0204s0004, Sphfalx0205s0020, Sphfalx0206s0043, Sphfalx0208s0018, Sphfalx0212s0009, Sphfalx0213s0027, Sphfalx0216s0004, Sphfalx0216s0006, Sphfalx0218s0009, Sphfalx0221s0022, Sphfalx0223s0015, Sphfalx0225s0014, Sphfalx0225s0023, Sphfalx0226s0022, Sphfalx0226s0029, Sphfalx0230s0027, Sphfalx0230s0028, Sphfalx0235s0003,
Sphfalx0235s0004, Sphfalx0236s0011, Sphfalx0237s0023, Sphfalx0244s0021, Sphfalx0245s0001, Sphfalx0246s0005, Sphfalx0246s0019, Sphfalx0253s0016, Sphfalx0254s0012, Sphfalx0256s0016, Sphfalx0258s0004, Sphfalx0258s0018, Sphfalx0258s0019, Sphfalx0259s0023, Sphfalx0261s0001, Sphfalx0261s0004, Sphfalx0263s0005, Sphfalx0263s0017, Sphfalx0264s0021, Sphfalx0267s0011, Sphfalx0269s0014, Sphfalx0271s0016, Sphfalx0273s0009, Sphfalx0273s0013, Sphfalx0273s0016,
Sphfalx0273s0021, Sphfalx0275s0006, Sphfalx0278s0002, Sphfalx0278s0010, Sphfalx0279s0010, Sphfalx0279s0021, Sphfalx0281s0015, Sphfalx0282s0015, Sphfalx0283s0006, Sphfalx0283s0008, Sphfalx0294s0012, Sphfalx0305s0007, Sphfalx0308s0011, Sphfalx0313s0014, Sphfalx0319s0012, Sphfalx0329s0013, Sphfalx0330s0008, Sphfalx0333s0009, Sphfalx0367s0004, Sphfalx0380s0001, Sphfalx0383s0005, Sphfalx0390s0002, Sphfalx0397s0001, Sphfalx0406s0005, Sphfalx0411s0006,
Sphfalx0413s0004, Sphfalx0431s0001, Sphfalx0433s0003, Sphfalx0450s0003, Sphfalx0456s0001, Sphfalx0464s0002, Sphfalx0494s0003, Sphfalx0511s0001, Sphfalx0523s0004, Sphfalx0523s0005, Sphfalx0705s0001, Sphfalx0795s0002, Sphfalx0878s0002, Sphfalx1081s0001
